Lactobacillus parakefiri strain OG2 (Tjmoutinho/Lactobacillus): Purine metabolism
Organism: Lentilactobacillus parakefiri
59 reactions and 58 genes.
The model file names no subsystems; reactions are grouped by the subsystem or pathway that their identifiers have in BiGG, VMH, KEGG or MetaCyc, so a group may be only a fragment of its pathway.

- H2O + ATP -> ADP + Phosphate + H+ in the cytosol. ATP phosphohydrolase (protein-secreting) (EC 3.6.1.15, 3.6.1.3, 3.6.1.5), encoded by 152332_._4_._peg_._679 or 152332_._4_._peg_._973.
- H2O + Guanosine 3',5'-bis(diphosphate) -> PPi + GDP in the cytosol. guanosine-3',5'-bis(diphosphate) 3'-diphosphohydrolase (EC 3.1.7.2), encoded by 152332_._4_._peg_._2035 or 152332_._4_._peg_._2393.
- ATP + AMP + H+ <-> 2 ADP in the cytosol. ATP:AMP phosphotransferase (EC 2.7.4.3), encoded by 152332_._4_._peg_._198.
- H2O + L-Glutamine + PRPP -> PPi + L-Glutamate + H+ + 5-Phosphoribosylamine in the cytosol. 5-phosphoribosylamine:diphosphate phospho-alpha-D-ribosyltransferase (glutamate-amidating) (EC 2.4.2.14), encoded by 152332_._4_._peg_._1250 or 152332_._4_._peg_._2943.
- ATP + Glycine + 5-Phosphoribosylamine -> ADP + Phosphate + H+ + GAR in the cytosol. 5-Phospho-D-ribosylamine:glycine ligase (ADP-forming) (EC 6.3.4.13), encoded by 152332_._4_._peg_._1254.
- 10-Formyltetrahydrofolate + GAR <-> H+ + Tetrahydrofolate + N-Formyl-GAR in the cytosol. 10-Formyltetrahydrofolate:5'-phosphoribosylglycinamide formyltransferase (EC 2.1.2.2), encoded by 152332_._4_._peg_._1252 or 152332_._4_._peg_._1252.
- 10-Formyltetrahydrofolate + AICAR <-> Tetrahydrofolate + FAICAR in the cytosol. 10-Formyltetrahydrofolate:5'-phosphoribosyl-5-amino-4-imidazolecarboxamide formyltransferase (EC 2.1.2.3), encoded by 152332_._4_._peg_._1253 and 152332_._4_._peg_._1253.
- H2O + IMP <-> FAICAR in the cytosol. IMP 1,2-hydrolase (decyclizing) (EC 2.1.2.3, 3.5.4.10), encoded by 152332_._4_._peg_._1253 and 152332_._4_._peg_._1253.
- H2O + ATP + L-Glutamine + N-Formyl-GAR -> ADP + Phosphate + L-Glutamate + H+ + 5'-Phosphoribosylformylglycinamidine in the cytosol. 5'-Phosphoribosylformylglycinamide:L-glutamine amido-ligase (ADP-forming) (EC 6.3.5.3), encoded by (152332_._4_._peg_._1234 or 152332_._4_._peg_._1249) and 152332_._4_._peg_._1248.
- ATP + 5'-Phosphoribosylformylglycinamidine <-> ADP + Phosphate + H+ + AIR in the cytosol. 2-(Formamido)-N1-(5-phosphoribosyl)acetamidine cyclo-ligase (ADP-forming) (EC 6.3.3.1), encoded by 152332_._4_._peg_._1251 or 152332_._4_._peg_._1251.
- H2O + AMP -> Phosphate + Adenosine in the cytosol. Adenosine 5'-monophosphate phosphohydrolase (EC 3.1.3.5), encoded by 152332_._4_._peg_._812.
- H2O + Adenosine <-> D-Ribose + Adenine in the cytosol. Adenosine ribohydrolase (EC 3.2.2.1, 3.2.2.7, 3.2.2.8), encoded by 152332_._4_._peg_._2497 or 152332_._4_._peg_._407.
- H2O + Xanthosine <-> D-Ribose + XAN in the cytosol. Xanthosine ribohydrolase (EC 3.2.2.1, 3.2.2.8), encoded by 152332_._4_._peg_._2497 or 152332_._4_._peg_._407.
- H2O + Inosine <-> D-Ribose + HYXN in the cytosol. Inosine ribohydrolase (EC 3.2.2.1, 3.2.2.2, 3.2.2.8), encoded by 152332_._4_._peg_._2497 or 152332_._4_._peg_._407.
- H2O + Guanosine <-> D-Ribose + Guanine in the cytosol. Guanosine ribohydrolase (EC 3.2.2.1, 3.2.2.8), encoded by 152332_._4_._peg_._2497 or 152332_._4_._peg_._407.
- Phosphate + Guanosine <-> Guanine + Ribose 1-phosphate in the cytosol. guanosine:phosphate alpha-D-ribosyltransferase (EC 2.4.2.1, 2.4.2.15), encoded by 152332_._4_._peg_._1751.
- PRPP + Guanine -> PPi + H+ + GMP in the cytosol. GMP:diphosphate 5-phospho-alpha-D-ribosyltransferase (EC 2.4.2.22, 2.4.2.7, 2.4.2.8), encoded by 152332_._4_._peg_._728.
- NADPH + 2 H+ + GMP -> NADP + NH3 + IMP in the cytosol. inosine-5'-phosphate:NADP+ oxidoreductase (aminating) (EC 1.6.6.8, 1.7.1.7), encoded by 152332_._4_._peg_._429.
- GTP + L-Aspartate + IMP -> Phosphate + GDP + 2 H+ + Adenylosuccinate in the cytosol. IMP:L-aspartate ligase (GDP-forming) (EC 6.3.4.4), encoded by 152332_._4_._peg_._1528 or 152332_._4_._peg_._431.
- Adenylosuccinate <-> AMP + Fumarate in the cytosol. N6-(1,2-dicarboxyethyl)AMP AMP-lyase (fumarate-forming) (EC 4.3.2.2), encoded by 152332_._4_._peg_._432 or 152332_._4_._peg_._432.
- SAICAR <-> H+ + Fumarate + AICAR in the cytosol. 1-(5'-Phosphoribosyl)-5-amino-4-(N-succinocarboxamide)-imidazole AMP-lyase (EC 4.3.2.2), encoded by 152332_._4_._peg_._432 or 152332_._4_._peg_._432.
- H2O + IMP -> Phosphate + Inosine in the cytosol. Inosine 5'-monophosphate phosphohydrolase (EC 3.1.3.5, 3.1.3.99), encoded by 152332_._4_._peg_._812.
- Phosphate + Inosine <-> HYXN + Ribose 1-phosphate in the cytosol. inosine:phosphate alpha-D-ribosyltransferase (EC 2.4.2.1, 2.4.2.15), encoded by 152332_._4_._peg_._1751.
- PRPP + HYXN -> PPi + H+ + IMP in the cytosol. IMP:diphosphate phospho-D-ribosyltransferase (EC 2.4.2.8), encoded by 152332_._4_._peg_._728.
- H2O + NAD + IMP <-> NADH + H+ + XMP in the cytosol. IMP:NAD+ oxidoreductase (EC 1.1.1.205), encoded by 152332_._4_._peg_._399.
- H2O + XMP -> Phosphate + Xanthosine in the cytosol. Xanthosine 5'-phosphate phosphohydrolase (EC 3.1.3.5), encoded by 152332_._4_._peg_._812.
- Phosphate + Xanthosine <-> XAN + Ribose 1-phosphate in the cytosol. Xanthosine:orthophosphate ribosyltransferase (EC 2.4.2.-, 2.4.2.1), encoded by 152332_._4_._peg_._1751.
- PRPP + XAN -> PPi + H+ + XMP in the cytosol. XMP:pyrophosphate phosphoribosyltransferase (EC 2.4.2.22, 2.4.2.8), encoded by 152332_._4_._peg_._728 or 152332_._4_._peg_._214.
- ATP + NH3 + XMP -> PPi + AMP + 3 H+ + GMP in the cytosol. Xanthosine-5'-phosphate:ammonia ligase (AMP-forming) (EC 6.3.4.1, 6.3.5.2), no gene assigned.
- H2O + GMP -> Phosphate + Guanosine in the cytosol. Guanosine 5'-monophosphate phosphohydrolase (EC 3.1.3.5), encoded by 152332_._4_._peg_._812.
- ATP + H+ + GMP <-> ADP + GDP in the cytosol. ATP:GMP phosphotransferase (EC 2.7.4.8), encoded by (152332_._4_._peg_._1575 or 152332_._4_._peg_._2073) or (152332_._4_._peg_._1575 or 152332_._4_._peg_._2073).
- Phosphate + Adenosine <-> Adenine + Ribose 1-phosphate in the cytosol. Adenosine:phosphate alpha-D-ribosyltransferase (EC 2.4.2.1), encoded by 152332_._4_._peg_._1751.
- PRPP + Adenine -> PPi + AMP + H+ in the cytosol. AMP:diphosphate phospho-D-ribosyltransferase (EC 2.4.2.7, 2.4.2.8), encoded by 152332_._4_._peg_._1475 or 152332_._4_._peg_._2192.
- Phosphate + Deoxyadenosine <-> Adenine + deoxyribose-1-phosphate in the cytosol. Deoxyadenosine:orthophosphate ribosyltransferase (EC 2.4.2.1), encoded by 152332_._4_._peg_._1751.
- Phosphate + Deoxyguanosine <-> Guanine + deoxyribose-1-phosphate in the cytosol. Deoxyguanosine:orthophosphate ribosyltransferase (EC 2.4.2.1, 2.4.2.4), encoded by 152332_._4_._peg_._1751.
- H2O + H+ + Guanine -> NH3 + XAN in the cytosol. Guanine aminohydrolase (EC 3.5.4.3), encoded by 152332_._4_._peg_._1112.
- Phosphate + Deoxyinosine <-> HYXN + deoxyribose-1-phosphate in the cytosol. Deoxyinosine:orthophosphate ribosyltransferase (EC 2.4.2.1, 2.4.2.4), encoded by 152332_._4_._peg_._1751.
- Phosphate + Urate-3-ribonucleoside <-> Urate + Ribose 1-phosphate in the cytosol. urate-3-ribonucleoside:phosphate D-ribosyltransferase (EC 2.4.2.16), encoded by 152332_._4_._peg_._1749 or 152332_._4_._peg_._2158.
- ATP + Adenosine <-> ADP + AMP + H+ in the cytosol. ATP:adenosine 5'-phosphotransferase (EC 2.7.1.20, 2.7.1.74), encoded by 152332_._4_._peg_._2306.
- ATP + L-Aspartate + 5'-Phosphoribosyl-4-carboxy-5-aminoimidazole -> ADP + Phosphate + H+ + SAICAR in the cytosol. 1-(5-Phosphoribosyl)-5-amino-4-carboxyimidazole:L-aspartate ligase (ADP-forming) (EC 6.3.2.6), encoded by 152332_._4_._peg_._1246 or 152332_._4_._peg_._1251.
- H2O + ADPribose -> AMP + 2 H+ + ribose-5-phosphate in the cytosol. ADPribose ribophosphohydrolase (EC 3.6.1.-, 3.6.1.13, 3.6.1.21), encoded by 152332_._4_._peg_._2851.
- ADP + trdrd -> H2O + dADP + trdox in the cytosol. 2'-Deoxyadenosine 5'-diphosphate:oxidized-thioredoxin 2'-oxidoreductase (EC 1.17.4.1), encoded by 152332_._4_._peg_._1076 and 152332_._4_._peg_._659 and 152332_._4_._peg_._660.
- ATP + H+ + dAMP <-> ADP + dADP in the cytosol. ATP:dAMP phosphotransferase (EC 2.7.4.11, 2.7.4.3), encoded by 152332_._4_._peg_._198.
- ATP + GTP <-> AMP + 2 H+ + Guanosine 5'-triphosphate,3'-diphosphate in the cytosol. ATP:GTP 3'-diphosphotransferase (EC 2.7.6.5), encoded by (152332_._4_._peg_._2035 or 152332_._4_._peg_._2393) or (152332_._4_._peg_._2046 or 152332_._4_._peg_._2725 or 152332_._4_._peg_._2875).
- H2O + 2 H+ + Urea -> CO2 + 2 NH3 in the cytosol. Urea amidohydrolase (EC 3.5.1.5), encoded by (152332_._4_._peg_._2205 or 152332_._4_._peg_._2343) and 152332_._4_._peg_._1697.
- H2O + 2',3'-Cyclic AMP -> H+ + 3'-AMP in the cytosol. 2',3'-Cyclic AMP 3'-nucleotidohydrolase (EC 3.1.4.16), encoded by 152332_._4_._peg_._1819 or 152332_._4_._peg_._2486 or 152332_._4_._peg_._258.
- H2O + 2',3'-Cyclic GMP -> H+ + Gp in the cytosol. 2',3'-Cyclic GMP 3'-nucleotidohydrolase (EC 3.1.4.16), encoded by 152332_._4_._peg_._1819 or 152332_._4_._peg_._2486 or 152332_._4_._peg_._258.
- GDP + trdrd -> H2O + dGDP + trdox in the cytosol. 2'-Deoxyguanosine 5'-diphosphate:oxidized-thioredoxin 2'-oxidoreductase (EC 1.17.4.1), encoded by 152332_._4_._peg_._1076 and 152332_._4_._peg_._659 and 152332_._4_._peg_._660.
- ATP + H+ + dGMP <-> ADP + dGDP in the cytosol. ATP:(d)GMP phosphotransferase (EC 2.7.4.12, 2.7.4.8), encoded by (152332_._4_._peg_._1575 or 152332_._4_._peg_._2073) or (152332_._4_._peg_._1575 or 152332_._4_._peg_._2073).
- ATP + CO2 + NH3 <-> ADP + 2 H+ + Carbamoylphosphate in the cytosol. ATP:carbamate phosphotransferase (EC 2.7.2.2), encoded by 152332_._4_._peg_._1510 or 152332_._4_._peg_._1629 or 152332_._4_._peg_._1842 or 152332_._4_._peg_._2219.
- H2O + 5-Hydroxyisourate -> H+ + 5-Hydroxy-2-oxo-4-ureido-2,5-dihydro-1H-imidazole-5-carboxylate in the cytosol. 5-Hydroxyisourate amidohydrolase (EC 3.5.2.17), encoded by 152332_._4_._peg_._987.
- 5-Hydroxy-2-oxo-4-ureido-2,5-dihydro-1H-imidazole-5-carboxylate -> CO2 + (R)-Allantoin in the cytosol. rxn04457, no gene assigned.
- H2O + 2 H+ + Allantoate -> CO2 + NH3 + Ureidoglycine in the cytosol. allantoate amidinohydrolase (decarboxylating) (EC 3.5.3.9), encoded by 152332_._4_._peg_._2535.
- H2O + Ureidoglycine <-> NH3 + Ureidoglycolate in the cytosol. Ureidoglycine aminohydrolase (EC 3.5.3.-, 3.5.3.26), encoded by 152332_._4_._peg_._2535 or (152332_._4_._peg_._1509 or 152332_._4_._peg_._1511).
- H2O + 2 H+ + 5-Ureido-4-imidazole carboxylate <-> CO2 + NH3 + 5-Amino-4-imidazole carboxylate in the cytosol. rxn03323 (EC 3.5.3.-), encoded by 152332_._4_._peg_._1509 or 152332_._4_._peg_._1511.
- H2O + dGMP -> Phosphate + Deoxyguanosine in the cytosol. 2'-Deoxyguanosine 5'-monophosphate phosphohydrolase (EC 3.1.3.5), encoded by 152332_._4_._peg_._812.
- ATP + Deoxyguanosine <-> ADP + H+ + dGMP in the cytosol. ATP:deoxyguanosine 5'-phosphotransferase (EC 2.7.1.113), encoded by ((152332_._4_._peg_._2975 or 152332_._4_._peg_._392) and (152332_._4_._peg_._2975 or 152332_._4_._peg_._392 or 152332_._4_._peg_._774)) or (152332_._4_._peg_._2975 or 152332_._4_._peg_._392 or 152332_._4_._peg_._774).
- ATP + Deoxyadenosine <-> ADP + H+ + dAMP in the cytosol. ATP:deoxyadenosine 5'-phosphotransferase (EC 2.7.1.76), encoded by (152332_._4_._peg_._2975 or 152332_._4_._peg_._392) and (152332_._4_._peg_._2975 or 152332_._4_._peg_._392 or 152332_._4_._peg_._774).
- H2O + dAMP -> Phosphate + Deoxyadenosine in the cytosol. 2'-Deoxyadenosine 5'-monophosphate phosphohydrolase (EC 3.1.3.5), encoded by 152332_._4_._peg_._812.